A KEGG organism pathway
Organism: Nocardioides daphniae (Prokaryotes > Bacteria > Actinomycetota > Nocardioides)
The steps and any description are KEGG's general ones. This genome's genes are matched to them by orthology.

Reaction sequence 1:
Step 1: D-Glucose 1-phosphate => dTDP-glucose. dTTP + D-Glucose 1-phosphate <=> Diphosphate + dTDP-glucose (R02328, EC 2.7.7.24). Catalysed by glucose-1-phosphate thymidylyltransferase: rfbA (E2C04_02850).
Step 2: dTDP-glucose => dTDP-4-oxo-6-deoxy-D-glucose. dTDP-glucose <=> dTDP-4-oxo-6-deoxy-D-glucose + H2O (R06513, EC 4.2.1.46). Catalysed by dTDP-glucose 4,6-dehydratase: rfbB (E2C04_02840).
Step 3: dTDP-4-oxo-6-deoxy-D-glucose <=> dTDP-4-dehydro-beta-L-rhamnose (R06514, EC 5.1.3.13). Catalysed by dTDP-4-dehydrorhamnose 3,5-epimerase/reductase: E2C04_02835.
Step 4: dTDP-4-dehydro-beta-L-rhamnose => dTDP-L-rhamnose. dTDP-L-rhamnose + NADP+ <=> dTDP-4-dehydro-beta-L-rhamnose + NADPH + H+ (R02777, EC 1.1.1.133). Catalysed by dTDP-4-dehydrorhamnose 3,5-epimerase/reductase: E2C04_02835.

Name of this pathway: Polyketide sugar unit biosynthesis - Nocardioides daphniae
KEGG pathway ndp00523
Class: Metabolism > Metabolism of terpenoids and polyketides

Modules complete in this genome:
* dTDP-L-Rha biosynthesis, Glc-1P => dTDP-L-Rha (M00793)
